A KEGG organism pathway
Organism: Sulfitobacter alexandrii (Prokaryotes > Bacteria > Alphaproteobacteria > Sulfitobacter)
The steps and any description are KEGG's general ones. This genome's genes are matched to them by orthology.

## Reactions
  L-Asparaginyl-tRNA(Asn) => L-Aspartyl-tRNA(Asn). L-Asparaginyl-tRNA(Asn) + L-Glutamate + Orthophosphate + ADP <=> L-Aspartyl-tRNA(Asn) + L-Glutamine + ATP + H2O (R04212, EC 6.3.5.6). Catalysed by aspartyl-tRNA(Asn)/glutamyl-tRNA(Gln) amidotransferase subunit A: BOO69_16645, BOO69_18835; aspartyl-tRNA(Asn)/glutamyl-tRNA(Gln) amidotransferase subunit B: gatB (BOO69_06355).
  Glutaminyl-tRNA => L-Glutamyl-tRNA(Gln). Glutaminyl-tRNA + L-Glutamate + Orthophosphate + ADP <=> L-Glutamyl-tRNA(Gln) + L-Glutamine + ATP + H2O (R03905, EC 6.3.5.7). Catalysed by aspartyl-tRNA(Asn)/glutamyl-tRNA(Gln) amidotransferase subunit A: BOO69_16645, BOO69_18835; aspartyl-tRNA(Asn)/glutamyl-tRNA(Gln) amidotransferase subunit B: gatB.
  L-Glutamate => L-Glutamyl-tRNA(Glu). tRNA(Glu) + L-Glutamate + ATP <=> L-Glutamyl-tRNA(Glu) + Diphosphate + AMP (R05578, EC 6.1.1.17). Catalysed by glutamyl-tRNA synthetase: BOO69_06885, BOO69_15495.

## Other genes on the map
  BOO69_01340: tRNA-Ala [K14218]
  BOO69_16125: tRNA-Ala [K14218]
  BOO69_20275: tRNA-Ala [K14218]
  BOO69_00790: tRNA-Arg [K14219]
  BOO69_02255: tRNA-Arg [K14219]
  BOO69_08145: tRNA-Arg [K14219]
  BOO69_15255: tRNA-Arg [K14219]
  BOO69_07370: tRNA-Asn [K14220]
  BOO69_09890: tRNA-Asp [K14221]
  BOO69_12625: tRNA-Cys [K14222]
  BOO69_14075: tRNA-Gln [K14223]
  BOO69_05740: tRNA-Glu [K14224]
  BOO69_04790: tRNA-Gly [K14225]
  BOO69_07985: tRNA-Gly [K14225]
  BOO69_11980: tRNA-Gly [K14225]
  BOO69_12175: tRNA-His [K14226]
  BOO69_16120: tRNA-Ile [K14227]
  BOO69_20280: tRNA-Ile [K14227]
  BOO69_00310: tRNA-Leu [K14228]
  BOO69_09375: tRNA-Leu [K14228]
  BOO69_11380: tRNA-Leu [K14228]
  BOO69_11945: tRNA-Leu [K14228]
  BOO69_12480: tRNA-Leu [K14228]
  BOO69_00605: tRNA-Lys [K14229]
  BOO69_07400: tRNA-Met [K14230]
  BOO69_15610: tRNA-Met [K14230]
  BOO69_16095: tRNA-Met [K14230]
  BOO69_02610: tRNA-Phe [K14231]
  BOO69_00800: tRNA-Pro [K14232]
  BOO69_10220: tRNA-Pro [K14232]
  BOO69_10355: tRNA-Pro [K14232]
  BOO69_08715: tRNA-Ser [K14233]
  BOO69_08725: tRNA-Ser [K14233]
  BOO69_09040: tRNA-Ser [K14233]
  BOO69_11235: tRNA-Ser [K14233]
  BOO69_13380: tRNA-Ser [K14233]
  BOO69_10955: tRNA-Thr [K14234]
  BOO69_14875: tRNA-Thr [K14234]
  BOO69_15045: tRNA-Thr [K14234]
  BOO69_01875: tRNA-Trp [K14235]
  BOO69_07145: tRNA-Val [K14237]
  BOO69_07165: tRNA-Val [K14237]
  BOO69_16180: tRNA-Val [K14237]
  BOO69_10990: tRNA-Sec [K14238]
  gatA (BOO69_04965): aspartyl/glutamyl-tRNA amidotransferase subunit
  BOO69_04960: asparaginyl/glutamyl-tRNA amidotransferase subunit

This pathway is Aminoacyl-tRNA biosynthesis - Sulfitobacter alexandrii.
KEGG pathway suam00970
Class: Genetic Information Processing > Translation
